Organism: Candidatus Sulfurimonas baltica. Proteins placed by automatic annotation (unreviewed entries).

Sub-pathway: L-cysteine from L-serine
Step 2 of 2: cysteine synthase (EC 2.5.1.47). Genes: cysK (HUE88_10875, A0A7S7LVG1)
  O-acetyl-L-serine + hydrogen sulfide = L-cysteine + acetate [RHEA:14829]

Pathway: L-cysteine biosynthesis (amino-acid biosynthesis) in Candidatus Sulfurimonas baltica.
